A KEGG organism pathway
Organism: Salinicoccus halodurans (Prokaryotes > Bacteria > Bacilli > Salinicoccus)
The steps and any description are KEGG's general ones. This genome's genes are matched to them by orthology.

Reaction sequence 1
1) Phosphoenolpyruvate + D-Erythrose 4-phosphate => 2-Dehydro-3-deoxy-D-arabino-heptonate 7-phosphate. Phosphoenolpyruvate + D-Erythrose 4-phosphate + H2O <=> 2-Dehydro-3-deoxy-D-arabino-heptonate 7-phosphate + Orthophosphate (R01826, EC 2.5.1.54). Catalysed by 3-deoxy-7-phosphoheptulonate synthase: AAT16_00985; 3-deoxy-7-phosphoheptulonate synthase / chorismate mutase: AAT16_08690.
2) 2-Dehydro-3-deoxy-D-arabino-heptonate 7-phosphate => 3-Dehydroquinate. 2-Dehydro-3-deoxy-D-arabino-heptonate 7-phosphate <=> 3-Dehydroquinate + Orthophosphate (R03083, EC 4.2.3.4). Catalysed by 3-dehydroquinate synthase: AAT16_07450.
3) 3-Dehydroquinate <=> 3-Dehydroshikimate. 3-Dehydroquinate <=> 3-Dehydroshikimate + H2O (R03084, EC 4.2.1.10). Catalysed by 3-dehydroquinate dehydratase I: AAT16_02825.
4) 3-Dehydroshikimate <=> Shikimate. Shikimate + NADP+ <=> 3-Dehydroshikimate + NADPH + H+ (R02413, EC 1.1.1.25). Catalysed by shikimate dehydrogenase: AAT16_06655.
5) Shikimate => Shikimate 3-phosphate. ATP + Shikimate <=> ADP + Shikimate 3-phosphate (R02412, EC 2.7.1.71). Catalysed by shikimate kinase: AAT16_07100.
6) Shikimate 3-phosphate <=> 5-O-(1-Carboxyvinyl)-3-phosphoshikimate. Phosphoenolpyruvate + Shikimate 3-phosphate <=> Orthophosphate + 5-O-(1-Carboxyvinyl)-3-phosphoshikimate (R03460, EC 2.5.1.19). Catalysed by 3-phosphoshikimate 1-carboxyvinyltransferase: AAT16_07455.
7) 5-O-(1-Carboxyvinyl)-3-phosphoshikimate => Chorismate. 5-O-(1-Carboxyvinyl)-3-phosphoshikimate <=> Chorismate + Orthophosphate (R01714, EC 4.2.3.5). Catalysed by chorismate synthase: AAT16_07445.

Reaction sequence 2
1) Chorismate => Anthranilate. Chorismate + Ammonia <=> Anthranilate + Pyruvate + H2O (R00985, EC 4.1.3.27). Catalysed by anthranilate synthase component I: AAT16_09575. Alternatively: Chorismate + L-Glutamine <=> Anthranilate + Pyruvate + L-Glutamate (R00986, EC 4.1.3.27). Catalysed by anthranilate synthase component I: AAT16_09575.
2) Anthranilate <=> N-(5-Phospho-D-ribosyl)anthranilate. N-(5-Phospho-D-ribosyl)anthranilate + Diphosphate <=> Anthranilate + 5-Phospho-alpha-D-ribose 1-diphosphate (R01073, EC 2.4.2.18). Catalysed by anthranilate phosphoribosyltransferase: AAT16_03225.
3) N-(5-Phospho-D-ribosyl)anthranilate <=> 1-(2-Carboxyphenylamino)-1-deoxy-D-ribulose 5-phosphate (R03509, EC 5.3.1.24). Catalysed by phosphoribosylanthranilate isomerase: AAT16_03235.
4) 1-(2-Carboxyphenylamino)-1-deoxy-D-ribulose 5-phosphate <=> Indoleglycerol phosphate. 1-(2-Carboxyphenylamino)-1-deoxy-D-ribulose 5-phosphate <=> Indoleglycerol phosphate + CO2 + H2O (R03508, EC 4.1.1.48). Catalysed by indole-3-glycerol phosphate synthase: AAT16_03230.
5) Indoleglycerol phosphate <=> L-Tryptophan. L-Serine + Indoleglycerol phosphate <=> L-Tryptophan + D-Glyceraldehyde 3-phosphate + H2O (R02722, EC 4.2.1.20). Catalysed by tryptophan synthase alpha chain: AAT16_03245; tryptophan synthase beta chain: AAT16_03240.

Reaction sequence 3
1) Chorismate <=> Prephenate (R01715, EC 5.4.99.5). Catalysed by chorismate mutase: AAT16_00990; 3-deoxy-7-phosphoheptulonate synthase / chorismate mutase: AAT16_08690; chorismate mutase / prephenate dehydratase: AAT16_11150.
2) Prephenate => Phenylpyruvate. Prephenate <=> Phenylpyruvate + H2O + CO2 (R01373, EC 4.2.1.51). Catalysed by chorismate mutase / prephenate dehydratase: AAT16_11150.
3) Phenylpyruvate <=> L-Phenylalanine. L-Phenylalanine + 2-Oxoglutarate <=> Phenylpyruvate + L-Glutamate (R00694, EC 2.6.1.1, 2.6.1.9). Catalysed by aspartate aminotransferase: AAT16_07530; histidinol-phosphate aminotransferase: AAT16_13490.

Reaction sequence 4
1) Chorismate <=> Prephenate. Reaction R01715 (AAT16_00990, AAT16_08690, AAT16_11150), as in step 1 of reaction sequence 3.
2) Prephenate <=> 3-(4-Hydroxyphenyl)pyruvate. Prephenate + NAD+ <=> 3-(4-Hydroxyphenyl)pyruvate + CO2 + NADH + H+ (R01728, EC 1.3.1.12). Catalysed by prephenate dehydrogenase: AAT16_00980.
3) 3-(4-Hydroxyphenyl)pyruvate <=> L-Tyrosine. L-Tyrosine + 2-Oxoglutarate <=> 3-(4-Hydroxyphenyl)pyruvate + L-Glutamate (R00734, EC 2.6.1.1, 2.6.1.9). Catalysed by aspartate aminotransferase: AAT16_07530; histidinol-phosphate aminotransferase: AAT16_13490.

Further reactions
L-Arogenate => L-Phenylalanine. L-Arogenate <=> L-Phenylalanine + H2O + CO2 (R00691, EC 4.2.1.51). Catalysed by chorismate mutase / prephenate dehydratase: AAT16_11150.
Indoleglycerol phosphate <=> Indole. Indoleglycerol phosphate <=> Indole + D-Glyceraldehyde 3-phosphate (R02340, EC 4.2.1.20). Catalysed by tryptophan synthase alpha chain: AAT16_03245; tryptophan synthase beta chain: AAT16_03240.
Indole => L-Tryptophan. L-Serine + Indole <=> L-Tryptophan + H2O (R00674, EC 4.2.1.20). Catalysed by tryptophan synthase alpha chain: AAT16_03245; tryptophan synthase beta chain: AAT16_03240.

Name of this pathway: Phenylalanine, tyrosine and tryptophan biosynthesis - Salinicoccus halodurans
KEGG pathway shv00400
Class: Metabolism > Amino acid metabolism

Modules complete in this genome
Shikimate pathway, phosphoenolpyruvate + erythrose-4P => chorismate (M00022)
